Phosphate and sulfur in Andreprevotia lacus DSM 23236
Subsystem of EMBL GEMs Andreprevotia lacus DSM 23236, a genome-scale metabolic model of Andreprevotia lacus DSM 23236. It holds 7 reactions and 1 gene.
The model file names no subsystems; reactions are grouped by the subsystem or pathway that their identifiers have in BiGG, VMH, KEGG or MetaCyc, so a group may be only a fragment of its pathway.

- O2 + Ethanesulfonate + Flavin mononucleotide reduced → Acetaldehyde + FMN + H+ + H2O + Sulfite in the cytosol. FMN dependent monooxygenase  ethanesulfonate, encoded by WP_084088858.1.
- Methanesulfonate + O2 + Flavin mononucleotide reduced → Formaldehyde + FMN + H+ + H2O + Sulfite in the cytosol. FmnRD dependent monooxygenase  methanesulfonate, encoded by WP_084088858.1.
- O2 + Butanesulfonate + Flavin mononucleotide reduced → Butanal + FMN + H+ + H2O + Sulfite in the cytosol. FMN dependent monooxygenase  butanesulfonate, encoded by WP_084088858.1.
- O2 + Flavin mononucleotide reduced + Hexanesulfonate → FMN + H+ + H2O + Sulfite + Hexanal in the cytosol. FMN dependent monooxygenase  hexanesulfonate, encoded by WP_084088858.1.
- O2 + Taurine + Flavin mononucleotide reduced → FMN + H+ + H2O + Sulfite + Aminoacetaldehyde in the cytosol. FMN dependent monooxygenase  taurine, encoded by WP_084088858.1.
- O2 + Flavin mononucleotide reduced + Sulfoacetate → FMN + Glyoxylate + H+ + H2O + Sulfite in the cytosol. FMN dependent monooxygenase  sulfoacetate, encoded by WP_084088858.1.
- O2 + Flavin mononucleotide reduced + Isethionate → FMN + Glycolaldehyde + H+ + H2O + Sulfite in the cytosol. FMN dependent monooxygenase  isethionate, encoded by WP_084088858.1.